Pathway: Toluene degradation - Corynebacterium atrinae
KEGG pathway catr00623
Organism: Corynebacterium atrinae (Prokaryotes > Bacteria > Actinomycetota > Corynebacterium)
Derived from the reference map by orthology, which does not show that the pathway is active here.
Class: Metabolism > Xenobiotics biodegradation and metabolism

Reactions:
* 3-Cresol => 2,3-Dihydroxytoluene. 3-Cresol + Oxygen + NADPH + H+ <=> 2,3-Dihydroxytoluene + NADP+ + H2O (R03566, EC 1.14.13.7). Catalysed by phenol 2-monooxygenase (NADPH): pcpB (CATRI_00865).
* 4-Methylcatechol => 3-Methyl-cis,cis-hexadienedioate. 4-Methylcatechol + Oxygen <=> 3-Methyl-cis,cis-hexadienedioate (R05299, EC 1.13.11.1). Catalysed by catechol 1,2-dioxygenase: clcA2 (CATRI_09835).
* 3-Methyl-cis,cis-hexadienedioate => 4-Methylmuconolactone. 4-Methylmuconolactone <=> 3-Methyl-cis,cis-hexadienedioate (R05300, EC 5.5.1.1). Catalysed by muconate cycloisomerase: catB2 (CATRI_09830).
* 3-Methyl-cis,cis-hexadienedioate <=> 3-Methylmuconolactone (R09229, EC 5.5.1.1). Catalysed by muconate cycloisomerase: catB2.
* 2-Chloro-5-methylmaleylacetate => 5-Methylmaleylacetate. 2-Chloro-5-methylmaleylacetate + NADH + H+ <=> 5-Methylmaleylacetate + NAD+ + Hydrochloric acid (R09223, EC 1.3.1.32). Catalysed by maleylacetate reductase: tfdF (CATRI_02320).
* 5-Methylmaleylacetate => 2-Methyl-3-oxoadipate. 5-Methylmaleylacetate + NADH + H+ <=> 2-Methyl-3-oxoadipate + NAD+ (R09224, EC 1.3.1.32). Catalysed by maleylacetate reductase: tfdF.
